Lipoprotein biosynthesis (diacylglyceryl transfer) in Leyella stercorea

Class: Protein modification. Proteins placed by automatic annotation (unreviewed entries).

Member: phosphatidylglycerol--prolipoprotein diacylglyceryl transferase (EC 2.5.1.145). Genes: lgt (DW060_00695, A0A415GRZ1)
  L-cysteinyl-[prolipoprotein] + a 1,2-diacyl-sn-glycero-3-phospho-(1'-sn-glycerol) = an S-1,2-diacyl-sn-glyceryl-L-cysteinyl-[prolipoprotein] + sn-glycerol 1-phosphate + H(+) [RHEA:56712]
